# Peinf101Scf01543g00042 targets

Organism: Petunia inflata
Source: PlantRegMap
Method: promoter scan with the factor's binding motif, no further support

Genes with the motif in their promoter (574):
Peinf101Ctg12852757g00001, Peinf101Ctg13657787g00001, Peinf101Ctg13710931g00001, Peinf101Ctg13768748g00002, Peinf101Ctg13801653g00004, Peinf101Scf00001g21029, Peinf101Scf00004g01001, Peinf101Scf00007g07006, Peinf101Scf00007g09010, Peinf101Scf00011g05007, Peinf101Scf00013g06017, Peinf101Scf00015g04006, Peinf101Scf00019g08037, Peinf101Scf00019g17030, Peinf101Scf00023g02011, Peinf101Scf00029g05008, Peinf101Scf00032g21006, Peinf101Scf00039g01006, Peinf101Scf00039g06007, Peinf101Scf00039g13004, Peinf101Scf00039g13005, Peinf101Scf00039g18007, Peinf101Scf00039g18008, Peinf101Scf00039g18009, Peinf101Scf00039g19005,
Peinf101Scf00039g26011, Peinf101Scf00041g12008, Peinf101Scf00042g04016, Peinf101Scf00044g02014, Peinf101Scf00049g00018, Peinf101Scf00049g00020, Peinf101Scf00049g10030, Peinf101Scf00049g15002, Peinf101Scf00055g06012, Peinf101Scf00055g11023, Peinf101Scf00056g18034, Peinf101Scf00061g07049, Peinf101Scf00067g03008, Peinf101Scf00070g14020, Peinf101Scf00073g15006, Peinf101Scf00074g03009, Peinf101Scf00082g09006, Peinf101Scf00086g05006, Peinf101Scf00091g05021, Peinf101Scf00091g24009, Peinf101Scf00096g00018, Peinf101Scf00101g04021, Peinf101Scf00102g40002, Peinf101Scf00113g02010, Peinf101Scf00113g03013,
Peinf101Scf00113g07018, Peinf101Scf00120g15022, Peinf101Scf00121g09007, Peinf101Scf00122g05024, Peinf101Scf00133g01014, Peinf101Scf00146g04055, Peinf101Scf00146g11020, Peinf101Scf00146g12026, Peinf101Scf00146g15025, Peinf101Scf00150g08010, Peinf101Scf00150g13010, Peinf101Scf00151g08007, Peinf101Scf00151g15019, Peinf101Scf00152g02017, Peinf101Scf00159g09006, Peinf101Scf00159g10012, Peinf101Scf00162g00007, Peinf101Scf00170g02017, Peinf101Scf00170g05008, Peinf101Scf00175g11019, Peinf101Scf00175t00001, Peinf101Scf00176g00016, Peinf101Scf00176g03010, Peinf101Scf00176g06019, Peinf101Scf00178g14008,
Peinf101Scf00191g08012, Peinf101Scf00193g08011, Peinf101Scf00193g17008, Peinf101Scf00195g11001, Peinf101Scf00197g16021, Peinf101Scf00198g00005, Peinf101Scf00199g06001, Peinf101Scf00205g05011, Peinf101Scf00208g02020, Peinf101Scf00217g04015, Peinf101Scf00221g14018, Peinf101Scf00222g04027, Peinf101Scf00229g10002, Peinf101Scf00229g11006, Peinf101Scf00229g13003, Peinf101Scf00231g14005, Peinf101Scf00231g23031, Peinf101Scf00236g28008, Peinf101Scf00237g00015, Peinf101Scf00244g08014, Peinf101Scf00244g11019, Peinf101Scf00244g13026, Peinf101Scf00244g17003, Peinf101Scf00248g01033, Peinf101Scf00248g03015,
Peinf101Scf00254g05020, Peinf101Scf00255g05036, Peinf101Scf00256g00014, Peinf101Scf00262g06045, Peinf101Scf00264g06028, Peinf101Scf00265g03025, Peinf101Scf00267g06030, Peinf101Scf00267g08014, Peinf101Scf00270g02009, Peinf101Scf00275g02010, Peinf101Scf00278g04022, Peinf101Scf00280g00003, Peinf101Scf00280g05010, Peinf101Scf00289g05004, Peinf101Scf00289g11005, Peinf101Scf00295g06014, Peinf101Scf00297g03011, Peinf101Scf00301g04021, Peinf101Scf00304g03001, Peinf101Scf00304g19002, Peinf101Scf00304g26012, Peinf101Scf00318g06016, Peinf101Scf00321g05015, Peinf101Scf00325g00004, Peinf101Scf00330g00011,
Peinf101Scf00330g04004, Peinf101Scf00331g00003, Peinf101Scf00336g17002, Peinf101Scf00336g22018, Peinf101Scf00338g05005, Peinf101Scf00339g06023, Peinf101Scf00357g08022, Peinf101Scf00357g10014, Peinf101Scf00359g03034, Peinf101Scf00359g04014, Peinf101Scf00363g02006, Peinf101Scf00367g00012, Peinf101Scf00370g07014, Peinf101Scf00373g01009, Peinf101Scf00373g35014, Peinf101Scf00381g20016, Peinf101Scf00382g01002, Peinf101Scf00382g17001, Peinf101Scf00386g07016, Peinf101Scf00392g01018, Peinf101Scf00395g04019, Peinf101Scf00405g09007, Peinf101Scf00408g05026, Peinf101Scf00408g07003, Peinf101Scf00408g10016,
Peinf101Scf00409g04017, Peinf101Scf00409g04021, Peinf101Scf00413g06024, Peinf101Scf00413g09031, Peinf101Scf00413g13004, Peinf101Scf00415g15021, Peinf101Scf00416g22012, Peinf101Scf00418g11032, Peinf101Scf00423g06004, Peinf101Scf00434g10004, Peinf101Scf00435g01022, Peinf101Scf00439g04003, Peinf101Scf00442t06001, Peinf101Scf00447g04018, Peinf101Scf00447g04020, Peinf101Scf00452g10021, Peinf101Scf00457g24006, Peinf101Scf00458g00006, Peinf101Scf00458g02011, Peinf101Scf00461g02026, Peinf101Scf00461g03031, Peinf101Scf00461g03035, Peinf101Scf00461g06001, Peinf101Scf00468g09010, Peinf101Scf00468g09014,
Peinf101Scf00471g04019, Peinf101Scf00471g04026, Peinf101Scf00471g15011, Peinf101Scf00482g01034, Peinf101Scf00482g08060, Peinf101Scf00487g02002, Peinf101Scf00487g05011, Peinf101Scf00487g09023, Peinf101Scf00487g18015, Peinf101Scf00488g04013, Peinf101Scf00495g06009, Peinf101Scf00500g08025, Peinf101Scf00504g06002, Peinf101Scf00506g01002, Peinf101Scf00506g10016, Peinf101Scf00506g12023, Peinf101Scf00526g04007, Peinf101Scf00530g00008, Peinf101Scf00530g01002, Peinf101Scf00536g14016, Peinf101Scf00540g00019, Peinf101Scf00545g04016, Peinf101Scf00545g04019, Peinf101Scf00546g03015, Peinf101Scf00549g05025,
Peinf101Scf00554g06026, Peinf101Scf00558g03018, Peinf101Scf00559g04004, Peinf101Scf00559g13006, Peinf101Scf00562g10015, Peinf101Scf00564g06021, Peinf101Scf00567g00016, Peinf101Scf00569g06026, Peinf101Scf00571g02006, Peinf101Scf00575g04017, Peinf101Scf00575g05027, Peinf101Scf00576g06009, Peinf101Scf00584g00011, Peinf101Scf00590g01016, Peinf101Scf00590g18015, Peinf101Scf00590g23025, Peinf101Scf00594g05004, Peinf101Scf00594g14032, Peinf101Scf00600g00018, Peinf101Scf00614g10018, Peinf101Scf00620g06004, Peinf101Scf00622g09009, Peinf101Scf00630g10013, Peinf101Scf00633g03027, Peinf101Scf00633g07043,
Peinf101Scf00634g10019, Peinf101Scf00639g01015, Peinf101Scf00641g00011, Peinf101Scf00641g01028, Peinf101Scf00650g14025, Peinf101Scf00650g18026, Peinf101Scf00650g23010, Peinf101Scf00652g11016, Peinf101Scf00653g02004, Peinf101Scf00655g00020, Peinf101Scf00655g04020, Peinf101Scf00655g11011, Peinf101Scf00659g00011, Peinf101Scf00665g07024, Peinf101Scf00665g12001, Peinf101Scf00665g13017, Peinf101Scf00677g09010, Peinf101Scf00677g12020, Peinf101Scf00679g02013, Peinf101Scf00679g04003, Peinf101Scf00682g01057, Peinf101Scf00686g00021, Peinf101Scf00692g16008, Peinf101Scf00706g03010, Peinf101Scf00713g03027,
Peinf101Scf00714g03003, Peinf101Scf00716g06003, Peinf101Scf00719g01001, Peinf101Scf00721g02024, Peinf101Scf00728g05038, Peinf101Scf00734g04010, Peinf101Scf00736g11022, Peinf101Scf00737g10004, Peinf101Scf00738g02031, Peinf101Scf00743g08004, Peinf101Scf00774g07010, Peinf101Scf00782g12022, Peinf101Scf00782g18006, Peinf101Scf00791g01019, Peinf101Scf00791g08016, Peinf101Scf00791g10027, Peinf101Scf00791g11026, Peinf101Scf00792g01016, Peinf101Scf00792g05034, Peinf101Scf00793g06019, Peinf101Scf00805g01021, Peinf101Scf00809g05006, Peinf101Scf00813g00007, Peinf101Scf00816g01008, Peinf101Scf00820g00005,
Peinf101Scf00820g01029, Peinf101Scf00824g00009, Peinf101Scf00829t00002, Peinf101Scf00832g03010, Peinf101Scf00832g04016, Peinf101Scf00833g01018, Peinf101Scf00835g02004, Peinf101Scf00838g06001, Peinf101Scf00847g01006, Peinf101Scf00857g07003, Peinf101Scf00868g00010, Peinf101Scf00871g07013, Peinf101Scf00871g07026, Peinf101Scf00872g02015, Peinf101Scf00872g14007, Peinf101Scf00876g12005, Peinf101Scf00883g07011, Peinf101Scf00887g03015, Peinf101Scf00888g01018, Peinf101Scf00889g03035, Peinf101Scf00889g10031, Peinf101Scf00889g11011, Peinf101Scf00889g14025, Peinf101Scf00902g01001, Peinf101Scf00906g05001,
Peinf101Scf00911g06001, Peinf101Scf00911g09010, Peinf101Scf00925g06022, Peinf101Scf00928g04003, Peinf101Scf00930g09020, Peinf101Scf00935g05006, Peinf101Scf00946g02008, Peinf101Scf00946g04003, Peinf101Scf00947g00007, Peinf101Scf00951g05016, Peinf101Scf00959g02027, Peinf101Scf00962g04034, Peinf101Scf00962g07044, Peinf101Scf00962g16024, Peinf101Scf00967g05003, Peinf101Scf00981g01037, Peinf101Scf00982g00003, Peinf101Scf00992g01003, Peinf101Scf00992g01015, Peinf101Scf00992g04031, Peinf101Scf00998g04002, Peinf101Scf01018g01008, Peinf101Scf01030g06010, Peinf101Scf01035g02004, Peinf101Scf01035g02024,
Peinf101Scf01035g06017, Peinf101Scf01035g06056, Peinf101Scf01037g00012, Peinf101Scf01037g05002, Peinf101Scf01037g05009, Peinf101Scf01043g00019, Peinf101Scf01044g02050, Peinf101Scf01044g04050, Peinf101Scf01057g03037, Peinf101Scf01071g01022, Peinf101Scf01073g00011, Peinf101Scf01077g20030, Peinf101Scf01081g01010, Peinf101Scf01086g01009, Peinf101Scf01093g07008, Peinf101Scf01097g05019, Peinf101Scf01110g03014, Peinf101Scf01142g01029, Peinf101Scf01142g03008, Peinf101Scf01142g03030, Peinf101Scf01142g05048, Peinf101Scf01142g06025, Peinf101Scf01142g08030, Peinf101Scf01143g02004, Peinf101Scf01145g01009,
Peinf101Scf01151g00024, Peinf101Scf01166g07040, Peinf101Scf01171g00010, Peinf101Scf01172g00008, Peinf101Scf01172g02033, Peinf101Scf01174g00009, Peinf101Scf01175g08063, Peinf101Scf01178g04021, Peinf101Scf01180g03023, Peinf101Scf01192g02059, Peinf101Scf01192g09066, Peinf101Scf01198g00028, Peinf101Scf01201g01016, Peinf101Scf01205g03028, Peinf101Scf01205g03029, Peinf101Scf01208g07029, Peinf101Scf01218g01016, Peinf101Scf01234g02005, Peinf101Scf01234g03001, Peinf101Scf01236g01007, Peinf101Scf01262g00036, Peinf101Scf01262g08014, Peinf101Scf01262g09006, Peinf101Scf01262g09030, Peinf101Scf01262g09032,
Peinf101Scf01267g01040, Peinf101Scf01272g03032, Peinf101Scf01292g03026, Peinf101Scf01292g07028, Peinf101Scf01294g07080, Peinf101Scf01317g00023, Peinf101Scf01317g04005, Peinf101Scf01317g08004, Peinf101Scf01317g08012, Peinf101Scf01317g09018, Peinf101Scf01321g00017, Peinf101Scf01326g00003, Peinf101Scf01327g00001, Peinf101Scf01327g01005, Peinf101Scf01329g00018, Peinf101Scf01343g00009, Peinf101Scf01368g06025, Peinf101Scf01369g02022, Peinf101Scf01380g03015, Peinf101Scf01409g00021, Peinf101Scf01415g00014, Peinf101Scf01416g01037, Peinf101Scf01416g04004, Peinf101Scf01416g04014, Peinf101Scf01416g05022,
Peinf101Scf01427g00010, Peinf101Scf01436g02012, Peinf101Scf01438g03018, Peinf101Scf01442g00016, Peinf101Scf01452g10015, Peinf101Scf01452g12006, Peinf101Scf01452g18022, Peinf101Scf01464g00020, Peinf101Scf01466g00015, Peinf101Scf01467g00017, Peinf101Scf01468g00016, Peinf101Scf01468g00036, Peinf101Scf01481g00001, Peinf101Scf01482g01020, Peinf101Scf01508g04012, Peinf101Scf01528g00009, Peinf101Scf01533g05065, Peinf101Scf01539g02007, Peinf101Scf01556g05053, Peinf101Scf01556g08042, Peinf101Scf01556g08043, Peinf101Scf01556g09045, Peinf101Scf01563g01010, Peinf101Scf01579g02004, Peinf101Scf01602g02017,
Peinf101Scf01617g01001, Peinf101Scf01633g10030, Peinf101Scf01642g01022, Peinf101Scf01663g01024, Peinf101Scf01666g01019, Peinf101Scf01689g00011, Peinf101Scf01698g00005, Peinf101Scf01720g04002, Peinf101Scf01724g02030, Peinf101Scf01733g00012, Peinf101Scf01734g03050, Peinf101Scf01734g05021, Peinf101Scf01741g05005, Peinf101Scf01760g02038, Peinf101Scf01768g00002, Peinf101Scf01775g02013, Peinf101Scf01775g06031, Peinf101Scf01775g09029, Peinf101Scf01786g05025, Peinf101Scf01786g09048, Peinf101Scf01786t05001, Peinf101Scf01794g12009, Peinf101Scf01803g02002, Peinf101Scf01817g00020, Peinf101Scf01844g00042,
Peinf101Scf01853g00042, Peinf101Scf01853g00046, Peinf101Scf01853g05003, Peinf101Scf01857g01001, Peinf101Scf01862g04040, Peinf101Scf01876g00016, Peinf101Scf01889g03046, Peinf101Scf01889g04032, Peinf101Scf01889g08034, Peinf101Scf01889g15002, Peinf101Scf01932g00003, Peinf101Scf01947g01055, Peinf101Scf01985g01002, Peinf101Scf01985g02004, Peinf101Scf02008g01039, Peinf101Scf02029g00027, Peinf101Scf02030g08002, Peinf101Scf02073g02031, Peinf101Scf02086g00011, Peinf101Scf02089g02022, Peinf101Scf02135g03014, Peinf101Scf02142g00019, Peinf101Scf02142g00021, Peinf101Scf02160g01015, Peinf101Scf02191g01013,
Peinf101Scf02194g02031, Peinf101Scf02205g00010, Peinf101Scf02206g05026, Peinf101Scf02217g00002, Peinf101Scf02252g00015, Peinf101Scf02254g00012, Peinf101Scf02258g00007, Peinf101Scf02279g03028, Peinf101Scf02312g01036, Peinf101Scf02312g01037, Peinf101Scf02312t03001, Peinf101Scf02318g11052, Peinf101Scf02339g02027, Peinf101Scf02361g01020, Peinf101Scf02382g05059, Peinf101Scf02418g00004, Peinf101Scf02481g00023, Peinf101Scf02522g00029, Peinf101Scf02550g00013, Peinf101Scf02571g03017, Peinf101Scf02573g03015, Peinf101Scf02599g00006, Peinf101Scf02599g00010, Peinf101Scf02621t01001, Peinf101Scf02664g00019,
Peinf101Scf02666g00017, Peinf101Scf02707g00007, Peinf101Scf02712g00012, Peinf101Scf02712g02025, Peinf101Scf02728g00032, Peinf101Scf02757g03074, Peinf101Scf02767g00010, Peinf101Scf02861g00015, Peinf101Scf02877g00012, Peinf101Scf02877g01010, Peinf101Scf02920g00033, Peinf101Scf03037g00002, Peinf101Scf03038g00053, Peinf101Scf03151g00009, Peinf101Scf03193g00008, Peinf101Scf03307g00040, Peinf101Scf03399g00014, Peinf101Scf03525g01020, Peinf101Scf03538g00013, Peinf101Scf03538g01019, Peinf101Scf03542t00001, Peinf101Scf03649g00002, Peinf101Scf03679g05014, Peinf101Scf03700g00022, Peinf101Scf04090g00003,
Peinf101Scf04090g00015, Peinf101Scf04103g00075, Peinf101Scf04235g00012, Peinf101Scf04268g00012, Peinf101Scf04269g00003, Peinf101Scf04356g00004, Peinf101Scf04369g00020, Peinf101Scf04399g00027, Peinf101Scf04399g01013, Peinf101Scf04403g00027, Peinf101Scf04562g00019, Peinf101Scf04901g00012, Peinf101Scf04943g00010, Peinf101Scf05059g00016, Peinf101Scf05095g02055, Peinf101Scf05207g00013, Peinf101Scf05207g00014, Peinf101Scf05229g00005, Peinf101Scf05251g00015, Peinf101Scf05332g00023, Peinf101Scf05363g00067, Peinf101Scf05454g00003, Peinf101Scf05489g00005, Peinf101Scf05499g00010, Peinf101Scf05561g00003,
Peinf101Scf05569g00024, Peinf101Scf05621g00005, Peinf101Scf05638g00010, Peinf101Scf05875g00008, Peinf101Scf06002g00004, Peinf101Scf06086g00019, Peinf101Scf06510g00017, Peinf101Scf06744g00002, Peinf101Scf07160g00010, Peinf101Scf07164g00009, Peinf101Scf07209g00002, Peinf101Scf07282g00006, Peinf101Scf07353g00024, Peinf101Scf07361g00027, Peinf101Scf08098g00007, Peinf101Scf09607g00003, Peinf101Scf09965g00001, Peinf101Scf11038g00005, Peinf101Scf11103g00006, Peinf101Scf11273g00048, Peinf101Scf15037g00001, Peinf101Scf15165g00012, Peinf101Scf15340g00005, Peinf101Scf19187g00003
